# Phytohormone action > signalling peptides > CRP (cysteine-rich-peptide) category > EPF/EPFL-peptide activity > ERF-peptide receptor (ER)

Organism: Manihot esculenta
Source: MapMan bin assignment (MapMan store resource 540)

Genes assigned to this bin (3):
- LOC110604275 (LRR receptor-like serine/threonine-protein kinase ERECTA)
- LOC110611904 (LRR receptor-like serine/threonine-protein kinase ERECTA)
- LOC110616736 (LRR receptor-like serine/threonine-protein kinase ERL1)

Identifier: 11.10.2.3.2
Parent bin: Phytohormone action > signalling peptides > CRP (cysteine-rich-peptide) category > EPF/EPFL-peptide activity
